AGORA2 Kluyvera cryocrescens NBRC 102467: Alanine and aspartate metabolism
Organism: Kluyvera cryocrescens NBRC 102467
9 reactions and 13 genes.
Reactions are grouped by the subsystem they have in other AGORA2 strains.

reaction | equation | compartment | EC | gene rule | PMID
Alanine Racemase | L-alanine <=> D-alanine | cytoplasm | 5.1.1.1 | dadX [KCR01S_RS06170] or alr [KCR01S_RS14220] | -
D-alanine--D-alanine ligase (EC 6.3.2.4) | 2 D-alanine + ATP => ADP + D-Alanyl-D-alanine + proton + hydrogenphosphate | cytoplasm | 6.3.2.4 | - | -
D-Amino acid dehydrogenase | D-alanine + Flavin adenine dinucleotide oxidized + Water => Flavin adenine dinucleotide reduced + Ammonium + Pyruvate | cytoplasm | 1.4.99.1 | KCR01S_RS06165 | -
Argininosuccinate Synthase | L-aspartate + ATP + L-citrulline => AMP + N(omega)-(L-Arginino)succinate + proton + Diphosphate | cytoplasm | 6.3.4.5 | argG [KCR01S_RS07425] | -
Argininosuccinate Lyase | N(omega)-(L-Arginino)succinate <=> L-arginine + Fumarate | cytoplasm | 4.3.2.1 | argH [KCR01S_RS17845] | -
Asparagine Synthase (Glutamine-Hydrolysing) | L-aspartate + ATP + L-glutamine + Water => AMP + L-asparagine + L-glutamate + proton + Diphosphate | cytoplasm | 6.3.5.4 | asnB [KCR01S_RS14745] | -
Aspartate Transaminase | 2-Oxoglutarate + L-aspartate <=> L-glutamate + Oxaloacetate | cytoplasm | 2.6.1.1 | pdxR [KCR01S_RS08430] or KCR01S_RS17245 or pdxR [KCR01S_RS08035] or yczR [KCR01S_RS08490] or KCR01S_RS15725 or KCR01S_RS00835 | -
asparagine synthetase | L-aspartate + ATP + Ammonium => AMP + L-asparagine + proton + Diphosphate | cytoplasm | 6.3.1.1 | asnA [KCR01S_RS21110] | -
L-aspartase | L-aspartate => Fumarate + Ammonium | cytoplasm | 4.3.1.1 | aspA [KCR01S_RS22575] | -